Organism: Anopheles maculatus. Proteins placed by automatic annotation (unreviewed entries).

Other members. Genes: AMAM000953 (A0A182S715), AMAM005135 (A0A182SEG2), AMAM006491 (A0A182SGU4), AMAM009850 (A0A182SMQ4), AMAM010288 (A0A182SNI9), AMAM010624 (A0A182SP44), AMAM011810 (A0A182SR87), AMAM012474 (A0A182SSF1), AMAM014965 (A0A182SWQ2), AMAM015888 (A0A182SYB5), AMAM016974 (A0A182T086), AMAM018663 (A0A182T358), AMAM022044 (A0A182T901), AMAM022290 (A0A182T9E1)

Pathway: glycosylphosphatidylinositol-anchor biosynthesis (glycolipid biosynthesis) in Anopheles maculatus.
